7,8-dihydroneopterin triphosphate biosynthesis in Paenisporosarcina cavernae

Class: Cofactor biosynthesis. Proteins placed by automatic annotation (unreviewed entries).

Sub-pathway: 7,8-dihydroneopterin triphosphate from GTP
Step 1 of 1: GTP cyclohydrolase I (EC 3.5.4.16). Genes: folE (D3873_05605, A0A385YV66)
  GTP + H2O = 7,8-dihydroneopterin 3'-triphosphate + formate + H(+) [RHEA:17473]
